L-histidine biosynthesis in Echidnella lutea

Class: Amino-acid biosynthesis. Proteins placed by automatic annotation (unreviewed entries).

Sub-pathway: L-histidine from 5-phospho-alpha-D-ribose 1-diphosphate
Step 1 of 9: ATP phosphoribosyltransferase (EC 2.4.2.17). Genes: hisG (SAMN05421640_1980, A0A239J584)
  1-(5-phospho-beta-D-ribosyl)-ATP + diphosphate = 5-phospho-alpha-D-ribose 1-diphosphate + ATP [RHEA:18473]
Step 3 of 9: phosphoribosyl-AMP cyclohydrolase (EC 3.5.4.19); phosphoribosyl-ATP diphosphatase (EC 3.6.1.31). Genes: hisI (SAMN05421640_1986, A0A239J4P6)
  1-(5-phospho-beta-D-ribosyl)-5'-AMP + H2O = 1-(5-phospho-beta-D-ribosyl)-5-[(5-phospho-beta-D-ribosylamino)methylideneamino]imidazole-4-carboxamide [RHEA:20049]
  1-(5-phospho-beta-D-ribosyl)-ATP + H2O = 1-(5-phospho-beta-D-ribosyl)-5'-AMP + diphosphate + H(+) [RHEA:22828]
Step 4 of 9: 1-(5-phosphoribosyl)-5-[(5-phosphoribosylamino)methylideneamino]imidazole-4-carboxamide isomerase (EC 5.3.1.16). Genes: hisA (SAMN05421640_1613, A0A239ICQ3), hisA (SAMN05421640_1984, A0A239J3Y6)
  1-(5-phospho-beta-D-ribosyl)-5-[(5-phospho-beta-D-ribosylamino)methylideneamino]imidazole-4-carboxamide = 5-[(5-phospho-1-deoxy-D-ribulos-1-ylimino)methylamino]-1-(5-phospho-beta-D-ribosyl)imidazole-4-carboxamide [RHEA:15469]
Step 5 of 9: imidazole glycerol-phosphate synthase (EC 4.3.2.10). Genes: hisF (SAMN05421640_1985, A0A239J4F7)
  5-[(5-phospho-1-deoxy-D-ribulos-1-ylimino)methylamino]-1-(5-phospho-beta-D-ribosyl)imidazole-4-carboxamide + L-glutamine = D-erythro-1-(imidazol-4-yl)glycerol 3-phosphate + 5-amino-1-(5-phospho-beta-D-ribosyl)imidazole-4-carboxamide + L-glutamate + H(+) [RHEA:24793]
Step 5 of 9: imidazole glycerol-phosphate synthase (EC 4.3.2.10); glutaminase (EC 3.5.1.2). Genes: hisH (SAMN05421640_1983, A0A239J4F2)
  5-[(5-phospho-1-deoxy-D-ribulos-1-ylimino)methylamino]-1-(5-phospho-beta-D-ribosyl)imidazole-4-carboxamide + L-glutamine = D-erythro-1-(imidazol-4-yl)glycerol 3-phosphate + 5-amino-1-(5-phospho-beta-D-ribosyl)imidazole-4-carboxamide + L-glutamate + H(+) [RHEA:24793]
  L-glutamine + H2O = L-glutamate + NH4(+) [RHEA:15889]
Step 6 of 9: imidazoleglycerol-phosphate dehydratase (EC 4.2.1.19); histidinol-phosphate transaminase (EC 2.6.1.9); histidinol-phosphatase (EC 3.1.3.15). Genes: hisB (SAMN05421640_1982, A0A239J619)
  D-erythro-1-(imidazol-4-yl)glycerol 3-phosphate = 3-(imidazol-4-yl)-2-oxopropyl phosphate + H2O [RHEA:11040]
  L-histidinol phosphate + 2-oxoglutarate = 3-(imidazol-4-yl)-2-oxopropyl phosphate + L-glutamate [RHEA:23744]
  L-histidinol phosphate + H2O = L-histidinol + phosphate [RHEA:14465]
Step 7 of 9: histidinol-phosphate transaminase (EC 2.6.1.9). Genes: hisC (SAMN05421640_2002, A0A239J5R6)
  L-histidinol phosphate + 2-oxoglutarate = 3-(imidazol-4-yl)-2-oxopropyl phosphate + L-glutamate [RHEA:23744]
Step 9 of 9: histidinol dehydrogenase (EC 1.1.1.23). Genes: hisD (SAMN05421640_1981, A0A239J5Z6)
  L-histidinol + 2 NAD(+) + H2O = L-histidine + 2 NADH + 3 H(+) [RHEA:20641]
